PRELID3B
Organism: Homo sapiens
Evidence: text mining, prediction, high-throughput screens or automatic expansion of pathway diagrams; not curated as such by hand
Identifier: Q9Y3B1
Protein name: PRELI domain containing protein 3B

Text-mined or predicted regulation:
- Transcription factors without a cited paper, each regulates transcription of PRELID3B: CTCF, E2F4, ESR1, ETS1, FOS, FOXA1, HNF4A, STAT1, TFAP2C, TP53 [PAZAR, DoRothEA confidence D]; NRF1 [ENCODE-proximal]; PPARG [ReMap, DoRothEA confidence D]